RNA processing > messenger ribonucleoparticle (mRNP) export > TREX/THO mRNP trafficking complex > mRNA export adaptor activities > mRNA-binding adaptor (ALY/Tho4)
Setaria viridis, MapMan bin assignment (PLAZA 5.0)

Identifier: 16.10.1.2.1
Parent bin: RNA processing > messenger ribonucleoparticle (mRNP) export > TREX/THO mRNP trafficking complex > mRNA export adaptor activities

Genes assigned to this bin (5):
LOC117846493, LOC117838407, LOC117853152, LOC117862147, LOC117852621
